Organism: Populus trichocarpa
Source: MapMan bin assignment (PLAZA 5.0)

Genes assigned to this bin (1):
- LOC7486994 (thioredoxin-like protein CITRX, chloroplastic)

MapMan bin: RNA biosynthesis > organelle machinery > RNA polymerase activities > plastid-encoded RNA polymerase (PEP) complex > essential co-factor components > component PAP10/TrxZ
Identifier: 15.6.1.2.2.10
Parent bin: RNA biosynthesis > organelle machinery > RNA polymerase activities > plastid-encoded RNA polymerase (PEP) complex > essential co-factor components
